ecModel_batch_curated (Yeast-Species-GEMs, ec_Komagataella_pastoris_GEM): Reactions with no subsystem (part 8 of 17)
Organism: Komagataella pastoris
3326 reactions and 582 genes.

1471. draw_prot_C4R2Q6
   69.0686 prot_pool -> prot_C4R2Q6  (cytoplasm)
   Genes: MET13 [C4R2Q6_KOMPG]

1472. draw_prot_C4R2R4
   54.92 prot_pool -> prot_C4R2R4  (cytoplasm)
   Genes: CYS4 [C4R2R4_KOMPG]

1473. draw_prot_C4R2S5
   42.0043 prot_pool -> prot_C4R2S5  (cytoplasm)
   Genes: CCP1 [C4R2S5_KOMPG]

1474. draw_prot_C4R2U1
   44.5053 prot_pool -> prot_C4R2U1  (cytoplasm)
   Genes: INO1 [C4R2U1_KOMPG]

1475. draw_prot_C4R2X1
   57.9924 prot_pool -> prot_C4R2X1  (cytoplasm)
   Genes: PHO8 [C4R2X1_KOMPG]

1476. draw_prot_C4R300
   16.9713 prot_pool -> prot_C4R300  (cytoplasm)
   Genes: YNK1 [C4R300_KOMPG]

1477. draw_prot_C4R306
   28.6949 prot_pool -> prot_C4R306  (cytoplasm)
   Genes: SEC53 [C4R306_KOMPG]

1478. draw_prot_C4R312
   52.3561 prot_pool -> prot_C4R312  (cytoplasm)
   Genes: LPD1 [C4R312_KOMPG]

1479. draw_prot_C4R316
   48.8158 prot_pool -> prot_C4R316  (cytoplasm)
   Genes: CDS1 [C4R316_KOMPG]

1480. draw_prot_C4R323
   64.2467 prot_pool -> prot_C4R323  (cytoplasm)
   Genes: GPI10 [C4R323_KOMPG]

1481. draw_prot_C4R326
   70.67 prot_pool -> prot_C4R326  (cytoplasm)
   Genes: ALG9 [C4R326_KOMPG]

1482. draw_prot_C4R328
   32.2767 prot_pool -> prot_C4R328  (cytoplasm)
   Genes: PHO13 [C4R328_KOMPG]

1483. 4-nitrophenyl phosphate phosphohydrolase (No1)
   H2O + 4-nitrophenyl phosphate + 2.572e-06 prot_C4R328 -> H+ + phosphate + 4-nitrophenol  (cytoplasm)
   Genes: PHO13 [C4R328_KOMPG]

1484. 4-nitrophenyl phosphate phosphohydrolase (reversible) (No1)
   H+ + phosphate + 4-nitrophenol + 2.572e-06 prot_C4R328 -> H2O + 4-nitrophenyl phosphate  (cytoplasm)
   Genes: PHO13 [C4R328_KOMPG]

1485. draw_prot_C4R339
   129.252 prot_pool -> prot_C4R339  (cytoplasm)
   Genes: PYC2 [C4R339_KOMPG]

1486. draw_prot_C4R342
   47.2529 prot_pool -> prot_C4R342  (cytoplasm)
   Genes: C4R342_KOMPG

1487. "dihydroorotate dehydrogenase, type 2" (No1)
   (S)-dihydroorotate [cytoplasm] + ubiquinone-6 [mitochondrion] + 3.23e-06 prot_C4R342 [cytoplasm] -> orotate [cytoplasm] + ubiquinol-6 [mitochondrion]
   Genes: C4R342_KOMPG

1488. draw_prot_C4R360
   116.24 prot_pool -> prot_C4R360  (cytoplasm)
   Genes: PSD2 [PSD2_KOMPG]

1489. draw_prot_C4R367
   75.3075 prot_pool -> prot_C4R367  (cytoplasm)
   Genes: DOT1 [C4R367_KOMPG]

1490. draw_prot_C4R395
   53.6938 prot_pool -> prot_C4R395  (cytoplasm)
   Genes: TPS1 [C4R395_KOMPG]

1491. draw_prot_C4R3D0
   39.8233 prot_pool -> prot_C4R3D0  (cytoplasm)
   Genes: LEU2 [C4R3D0_KOMPG]

1492. draw_prot_C4R3D3
   151.886 prot_pool -> prot_C4R3D3  (cytoplasm)
   Genes: VPS15 [C4R3D3_KOMPG]

1493. draw_prot_C4R3E5
   36.3329 prot_pool -> prot_C4R3E5  (cytoplasm)
   Genes: THI80 [C4R3E5_KOMPG]

1494. draw_prot_C4R3F1
   48.4049 prot_pool -> prot_C4R3F1  (cytoplasm)
   Genes: ARH1 [C4R3F1_KOMPG]

1495. 3-hexaprenyl-4,5-dihydroxybenzoate hydroxylase (No2)
   pmet_r_0043 + 5.4897e-06 prot_C4R3F1 -> 3-hexaprenyl-4,5-dihydroxybenzoic acid  (cytoplasm)
   Genes: ARH1 [C4R3F1_KOMPG]

1496. draw_prot_C4R3I1
   61.4222 prot_pool -> prot_C4R3I1  (cytoplasm)
   Genes: ADE2 [C4R3I1_KOMPG]

1497. draw_prot_C4R3M3
   27.8631 prot_pool -> prot_C4R3M3  (cytoplasm)
   Genes: STE14 [C4R3M3_KOMPG]

1498. draw_prot_C4R3Q8
   22.882 prot_pool -> prot_C4R3Q8  (cytoplasm)
   Genes: RIB3 [C4R3Q8_KOMPG]

1499. draw_prot_C4R3R0
   36.4234 prot_pool -> prot_C4R3R0  (cytoplasm)
   Genes: COQ3 [C4R3R0_KOMPG]

1500. draw_prot_C4R3R9
   65.2466 prot_pool -> prot_C4R3R9  (cytoplasm)
   Genes: ARG7 [C4R3R9_KOMPG]

1501. draw_prot_C4R3W7
   26.0841 prot_pool -> prot_C4R3W7  (cytoplasm)
   Genes: PHS1 [C4R3W7_KOMPG]

1502. draw_prot_C4R3X2
   52.7575 prot_pool -> prot_C4R3X2  (cytoplasm)
   Genes: OSM1 [C4R3X2_KOMPG]

1503. draw_prot_C4R3Y7
   37.9819 prot_pool -> prot_C4R3Y7  (cytoplasm)
   Genes: ELO3 [C4R3Y7_KOMPG]

1504. draw_prot_C4R408
   28.0342 prot_pool -> prot_C4R408  (cytoplasm)
   Genes: ADK1 [C4R408_KOMPG]

1505. draw_prot_C4R424
   64.9367 prot_pool -> prot_C4R424  (cytoplasm)
   Genes: ALE1 [C4R424_KOMPG]

1506. draw_prot_C4R430
   53.98 prot_pool -> prot_C4R430  (cytoplasm)
   Genes: GND2 [C4R430_KOMPG]

1507. draw_prot_C4R434
   23.0066 prot_pool -> prot_C4R434  (cytoplasm)
   Genes: DDP1 [C4R434_KOMPG]

1508. draw_prot_C4R438
   74.3846 prot_pool -> prot_C4R438  (cytoplasm)
   Genes: AMD2 [C4R438_KOMPG]

1509. draw_prot_C4R445
   40.7797 prot_pool -> prot_C4R445  (cytoplasm)
   Genes: COQ2 [C4R445_KOMPG]

1510. draw_prot_C4R4C7
   58.381 prot_pool -> prot_C4R4C7  (cytoplasm)
   Genes: GWT1 [C4R4C7_KOMPG]

1511. draw_prot_C4R4C9
   43.2832 prot_pool -> prot_C4R4C9  (cytoplasm)
   Genes: ERG6 [C4R4C9_KOMPG]

1512. draw_prot_C4R4E0
   29.1459 prot_pool -> prot_C4R4E0  (cytoplasm)
   Genes: URA3 [C4R4E0_KOMPG]

1513. draw_prot_C4R4E8
   41.1572 prot_pool -> prot_C4R4E8  (cytoplasm)
   Genes: MAP1 [C4R4E8_KOMPG]

1514. draw_prot_C4R4G6
   74.0631 prot_pool -> prot_C4R4G6  (cytoplasm)
   Genes: ACS1 [C4R4G6_KOMPG]

1515. draw_prot_C4R4H3
   47.1445 prot_pool -> prot_C4R4H3  (cytoplasm)
   Genes: CAR2 [C4R4H3_KOMPG]

1516. draw_prot_C4R4L7
   61.984 prot_pool -> prot_C4R4L7  (cytoplasm)
   Genes: PGI1 [C4R4L7_KOMPG]

1517. draw_prot_C4R4M5
   109.108 prot_pool -> prot_C4R4M5  (cytoplasm)
   Genes: ALA1 [C4R4M5_KOMPG]

1518. draw_prot_C4R4R8
   170.053 prot_pool -> prot_C4R4R8  (cytoplasm)
   Genes: ARO1 [ARO1_KOMPG]

1519. draw_prot_C4R4U9
   45.0252 prot_pool -> prot_C4R4U9  (cytoplasm)
   Genes: SCS7 [C4R4U9_KOMPG]

1520. ceramide-1 hydroxylase (24C) (No1)
   ceramide-1 (C24) [endoplasmic reticulum] + H+ [endoplasmic reticulum] + NADPH [endoplasmic reticulum] + oxygen [endoplasmic reticulum] + 8.5734e-10 prot_C4R4U9 [cytoplasm] -> ceramide-2' (C24) [endoplasmic reticulum] + H2O [endoplasmic reticulum] + NADP(+) [endoplasmic reticulum]
   Genes: SCS7 [C4R4U9_KOMPG]

1521. ceramide-2' (sphinganine:n-C24:0OH) transport
   ceramide-2' (C24) [endoplasmic reticulum] -> ceramide-2' (C24) [Golgi]

1522. IPC synthase (PI (1-16:0, 2-16:1) ceramide-2' (C24)), EC 2.-.-.-
   ceramide-2' (C24) [Golgi] + 1-phosphatidyl-1D-myo-inositol (1-16:0, 2-16:1) [Golgi membrane] -> inositol-P-ceramide B' (C24) [Golgi] + diglyceride (1-16:0, 2-16:1) [Golgi membrane]
   Genes: KEI1 [C4R3K7_KOMPG] and AUR1 [C4R252_KOMPG]

1523. diglyceride (1-16:0, 2-16:1) transport, ER membrane-Golgi membrane (reversible)
   diglyceride (1-16:0, 2-16:1) [Golgi membrane] -> diglyceride (1-16:0, 2-16:1) [endoplasmic reticulum membrane]

1524. diglyceride (1-16:0, 2-16:1) transport, ER membrane-Golgi membrane
   diglyceride (1-16:0, 2-16:1) [endoplasmic reticulum membrane] -> diglyceride (1-16:0, 2-16:1) [Golgi membrane]

1525. diglyceride (1-16:0, 2-16:1) [endoplasmic reticulum membrane] SLIME rxn
   diglyceride (1-16:0, 2-16:1) [endoplasmic reticulum membrane] -> 0.568922 diglyceride backbone [endoplasmic reticulum membrane] + 0.256429 C16:0 chain [cytoplasm] + 0.254413 C16:1 chain [cytoplasm]

1526. diglyceride (1-16:0, 2-16:1) transport, cytoplasm-ER membrane (reversible)
   diglyceride (1-16:0, 2-16:1) [endoplasmic reticulum membrane] -> diglyceride (1-16:0, 2-16:1) [cytoplasm]

1527. diglyceride (1-16:0, 2-16:1) transport, cytoplasm-ER membrane
   diglyceride (1-16:0, 2-16:1) [cytoplasm] -> diglyceride (1-16:0, 2-16:1) [endoplasmic reticulum membrane]

1528. diglyceride (1-16:0, 2-16:1) transport, cytoplasm-lipid particle
   diglyceride (1-16:0, 2-16:1) [cytoplasm] -> diglyceride (1-16:0, 2-16:1) [lipid particle]

1529. diglyceride (1-16:0, 2-16:1) transport, cytoplasm-lipid particle (reversible)
   diglyceride (1-16:0, 2-16:1) [lipid particle] -> diglyceride (1-16:0, 2-16:1) [cytoplasm]

1530. diglyceride (1-16:0, 2-16:1) transport, nucleus-cytoplasm (reversible)
   diglyceride (1-16:0, 2-16:1) [cytoplasm] -> diglyceride (1-16:0, 2-16:1) [nucleus]

1531. diglyceride (1-16:0, 2-16:1) transport, nucleus-cytoplasm
   diglyceride (1-16:0, 2-16:1) [nucleus] -> diglyceride (1-16:0, 2-16:1) [cytoplasm]

1532. diglyceride (1-16:0, 2-16:1) transport, mitochondrial membrane-cytoplasm (reversible)
   diglyceride (1-16:0, 2-16:1) [cytoplasm] -> diglyceride (1-16:0, 2-16:1) [mitochondrial membrane]

1533. diglyceride (1-16:0, 2-16:1) transport, mitochondrial membrane-cytoplasm
   diglyceride (1-16:0, 2-16:1) [mitochondrial membrane] -> diglyceride (1-16:0, 2-16:1) [cytoplasm]

1534. IPC synthase (PI (1-18:0, 2-16:1) ceramide-2' (C24)), EC 2.-.-.-
   ceramide-2' (C24) [Golgi] + 1-phosphatidyl-1D-myo-inositol (1-18:0, 2-16:1) [Golgi membrane] -> inositol-P-ceramide B' (C24) [Golgi] + diglyceride (1-18:0, 2-16:1) [Golgi membrane]
   Genes: KEI1 [C4R3K7_KOMPG] and AUR1 [C4R252_KOMPG]

1535. diglyceride (1-18:0, 2-16:1) transport, ER membrane-Golgi membrane (reversible)
   diglyceride (1-18:0, 2-16:1) [Golgi membrane] -> diglyceride (1-18:0, 2-16:1) [endoplasmic reticulum membrane]

1536. diglyceride (1-18:0, 2-16:1) transport, ER membrane-Golgi membrane
   diglyceride (1-18:0, 2-16:1) [endoplasmic reticulum membrane] -> diglyceride (1-18:0, 2-16:1) [Golgi membrane]

1537. diglyceride (1-18:0, 2-16:1) [endoplasmic reticulum membrane] SLIME rxn
   diglyceride (1-18:0, 2-16:1) [endoplasmic reticulum membrane] -> 0.59496 diglyceride backbone [endoplasmic reticulum membrane] + 0.254413 C16:1 chain [cytoplasm] + 0.284483 C18:0 chain [cytoplasm]

1538. diglyceride (1-18:0, 2-16:1) transport, cytoplasm-ER membrane (reversible)
   diglyceride (1-18:0, 2-16:1) [endoplasmic reticulum membrane] -> diglyceride (1-18:0, 2-16:1) [cytoplasm]

1539. diglyceride (1-18:0, 2-16:1) transport, cytoplasm-ER membrane
   diglyceride (1-18:0, 2-16:1) [cytoplasm] -> diglyceride (1-18:0, 2-16:1) [endoplasmic reticulum membrane]

1540. diglyceride (1-18:0, 2-16:1) transport, cytoplasm-lipid particle
   diglyceride (1-18:0, 2-16:1) [cytoplasm] -> diglyceride (1-18:0, 2-16:1) [lipid particle]

1541. diglyceride (1-18:0, 2-16:1) transport, cytoplasm-lipid particle (reversible)
   diglyceride (1-18:0, 2-16:1) [lipid particle] -> diglyceride (1-18:0, 2-16:1) [cytoplasm]

1542. diglyceride (1-18:0, 2-16:1) transport, nucleus-cytoplasm (reversible)
   diglyceride (1-18:0, 2-16:1) [cytoplasm] -> diglyceride (1-18:0, 2-16:1) [nucleus]

1543. diglyceride (1-18:0, 2-16:1) transport, nucleus-cytoplasm
   diglyceride (1-18:0, 2-16:1) [nucleus] -> diglyceride (1-18:0, 2-16:1) [cytoplasm]

1544. diglyceride (1-18:0, 2-16:1) transport, mitochondrial membrane-cytoplasm (reversible)
   diglyceride (1-18:0, 2-16:1) [cytoplasm] -> diglyceride (1-18:0, 2-16:1) [mitochondrial membrane]

1545. diglyceride (1-18:0, 2-16:1) transport, mitochondrial membrane-cytoplasm
   diglyceride (1-18:0, 2-16:1) [mitochondrial membrane] -> diglyceride (1-18:0, 2-16:1) [cytoplasm]

1546. IPC synthase (PI (1-18:1, 2-16:1) ceramide-2' (C24)), EC 2.-.-.-
   ceramide-2' (C24) [Golgi] + 1-phosphatidyl-1D-myo-inositol (1-18:1, 2-16:1) [Golgi membrane] -> inositol-P-ceramide B' (C24) [Golgi] + diglyceride (1-18:1, 2-16:1) [Golgi membrane]
   Genes: KEI1 [C4R3K7_KOMPG] and AUR1 [C4R252_KOMPG]

1547. diglyceride (1-18:1, 2-16:1) transport, ER membrane-Golgi membrane (reversible)
   diglyceride (1-18:1, 2-16:1) [Golgi membrane] -> diglyceride (1-18:1, 2-16:1) [endoplasmic reticulum membrane]

1548. diglyceride (1-18:1, 2-16:1) transport, ER membrane-Golgi membrane
   diglyceride (1-18:1, 2-16:1) [endoplasmic reticulum membrane] -> diglyceride (1-18:1, 2-16:1) [Golgi membrane]

1549. diglyceride (1-18:1, 2-16:1) [endoplasmic reticulum membrane] SLIME rxn
   diglyceride (1-18:1, 2-16:1) [endoplasmic reticulum membrane] -> 0.592944 diglyceride backbone [endoplasmic reticulum membrane] + 0.254413 C16:1 chain [cytoplasm] + 0.282467 C18:1 chain [cytoplasm]

1550. diglyceride (1-18:1, 2-16:1) transport, cytoplasm-ER membrane (reversible)
   diglyceride (1-18:1, 2-16:1) [endoplasmic reticulum membrane] -> diglyceride (1-18:1, 2-16:1) [cytoplasm]

1551. diglyceride (1-18:1, 2-16:1) transport, cytoplasm-ER membrane
   diglyceride (1-18:1, 2-16:1) [cytoplasm] -> diglyceride (1-18:1, 2-16:1) [endoplasmic reticulum membrane]

1552. diglyceride (1-18:1, 2-16:1) transport, cytoplasm-lipid particle
   diglyceride (1-18:1, 2-16:1) [cytoplasm] -> diglyceride (1-18:1, 2-16:1) [lipid particle]

1553. diglyceride (1-18:1, 2-16:1) transport, cytoplasm-lipid particle (reversible)
   diglyceride (1-18:1, 2-16:1) [lipid particle] -> diglyceride (1-18:1, 2-16:1) [cytoplasm]

1554. diglyceride (1-18:1, 2-16:1) transport, nucleus-cytoplasm (reversible)
   diglyceride (1-18:1, 2-16:1) [cytoplasm] -> diglyceride (1-18:1, 2-16:1) [nucleus]

1555. diglyceride (1-18:1, 2-16:1) transport, nucleus-cytoplasm
   diglyceride (1-18:1, 2-16:1) [nucleus] -> diglyceride (1-18:1, 2-16:1) [cytoplasm]

1556. diglyceride (1-18:1, 2-16:1) transport, mitochondrial membrane-cytoplasm (reversible)
   diglyceride (1-18:1, 2-16:1) [cytoplasm] -> diglyceride (1-18:1, 2-16:1) [mitochondrial membrane]

1557. diglyceride (1-18:1, 2-16:1) transport, mitochondrial membrane-cytoplasm
   diglyceride (1-18:1, 2-16:1) [mitochondrial membrane] -> diglyceride (1-18:1, 2-16:1) [cytoplasm]

1558. IPC synthase (PI (1-16:0, 2-18:1) ceramide-2' (C24)), EC 2.-.-.-
   ceramide-2' (C24) [Golgi] + 1-phosphatidyl-1D-myo-inositol (1-16:0, 2-18:1) [Golgi membrane] -> inositol-P-ceramide B' (C24) [Golgi] + diglyceride (1-16:0, 2-18:1) [Golgi membrane]
   Genes: KEI1 [C4R3K7_KOMPG] and AUR1 [C4R252_KOMPG]

1559. diglyceride (1-16:0, 2-18:1) transport, ER membrane-Golgi membrane (reversible)
   diglyceride (1-16:0, 2-18:1) [Golgi membrane] -> diglyceride (1-16:0, 2-18:1) [endoplasmic reticulum membrane]

1560. diglyceride (1-16:0, 2-18:1) transport, ER membrane-Golgi membrane
   diglyceride (1-16:0, 2-18:1) [endoplasmic reticulum membrane] -> diglyceride (1-16:0, 2-18:1) [Golgi membrane]

1561. diglyceride (1-16:0, 2-18:1) [endoplasmic reticulum membrane] SLIME rxn
   diglyceride (1-16:0, 2-18:1) [endoplasmic reticulum membrane] -> 0.59496 diglyceride backbone [endoplasmic reticulum membrane] + 0.256429 C16:0 chain [cytoplasm] + 0.282467 C18:1 chain [cytoplasm]

1562. diglyceride (1-16:0, 2-18:1) transport, cytoplasm-ER membrane (reversible)
   diglyceride (1-16:0, 2-18:1) [endoplasmic reticulum membrane] -> diglyceride (1-16:0, 2-18:1) [cytoplasm]

1563. diglyceride (1-16:0, 2-18:1) transport, cytoplasm-ER membrane
   diglyceride (1-16:0, 2-18:1) [cytoplasm] -> diglyceride (1-16:0, 2-18:1) [endoplasmic reticulum membrane]

1564. diglyceride (1-16:0, 2-18:1) transport, cytoplasm-lipid particle
   diglyceride (1-16:0, 2-18:1) [cytoplasm] -> diglyceride (1-16:0, 2-18:1) [lipid particle]

1565. diglyceride (1-16:0, 2-18:1) transport, cytoplasm-lipid particle (reversible)
   diglyceride (1-16:0, 2-18:1) [lipid particle] -> diglyceride (1-16:0, 2-18:1) [cytoplasm]

1566. diglyceride (1-16:0, 2-18:1) transport, nucleus-cytoplasm (reversible)
   diglyceride (1-16:0, 2-18:1) [cytoplasm] -> diglyceride (1-16:0, 2-18:1) [nucleus]

1567. diglyceride (1-16:0, 2-18:1) transport, nucleus-cytoplasm
   diglyceride (1-16:0, 2-18:1) [nucleus] -> diglyceride (1-16:0, 2-18:1) [cytoplasm]

1568. diglyceride (1-16:0, 2-18:1) transport, mitochondrial membrane-cytoplasm (reversible)
   diglyceride (1-16:0, 2-18:1) [cytoplasm] -> diglyceride (1-16:0, 2-18:1) [mitochondrial membrane]

1569. diglyceride (1-16:0, 2-18:1) transport, mitochondrial membrane-cytoplasm
   diglyceride (1-16:0, 2-18:1) [mitochondrial membrane] -> diglyceride (1-16:0, 2-18:1) [cytoplasm]

1570. IPC synthase (PI (1-16:1, 2-18:1) ceramide-2' (C24)), EC 2.-.-.-
   ceramide-2' (C24) [Golgi] + 1-phosphatidyl-1D-myo-inositol (1-16:1, 2-18:1) [Golgi membrane] -> inositol-P-ceramide B' (C24) [Golgi] + diglyceride (1-16:1, 2-18:1) [Golgi membrane]
   Genes: KEI1 [C4R3K7_KOMPG] and AUR1 [C4R252_KOMPG]

1571. diglyceride (1-16:1, 2-18:1) transport, ER membrane-Golgi membrane (reversible)
   diglyceride (1-16:1, 2-18:1) [Golgi membrane] -> diglyceride (1-16:1, 2-18:1) [endoplasmic reticulum membrane]

1572. diglyceride (1-16:1, 2-18:1) transport, ER membrane-Golgi membrane
   diglyceride (1-16:1, 2-18:1) [endoplasmic reticulum membrane] -> diglyceride (1-16:1, 2-18:1) [Golgi membrane]

1573. diglyceride (1-16:1, 2-18:1) [endoplasmic reticulum membrane] SLIME rxn
   diglyceride (1-16:1, 2-18:1) [endoplasmic reticulum membrane] -> 0.592944 diglyceride backbone [endoplasmic reticulum membrane] + 0.254413 C16:1 chain [cytoplasm] + 0.282467 C18:1 chain [cytoplasm]

1574. diglyceride (1-16:1, 2-18:1) transport, cytoplasm-ER membrane (reversible)
   diglyceride (1-16:1, 2-18:1) [endoplasmic reticulum membrane] -> diglyceride (1-16:1, 2-18:1) [cytoplasm]

1575. diglyceride (1-16:1, 2-18:1) transport, cytoplasm-ER membrane
   diglyceride (1-16:1, 2-18:1) [cytoplasm] -> diglyceride (1-16:1, 2-18:1) [endoplasmic reticulum membrane]

1576. diglyceride (1-16:1, 2-18:1) transport, cytoplasm-lipid particle
   diglyceride (1-16:1, 2-18:1) [cytoplasm] -> diglyceride (1-16:1, 2-18:1) [lipid particle]

1577. diglyceride (1-16:1, 2-18:1) transport, cytoplasm-lipid particle (reversible)
   diglyceride (1-16:1, 2-18:1) [lipid particle] -> diglyceride (1-16:1, 2-18:1) [cytoplasm]

1578. diglyceride (1-16:1, 2-18:1) transport, nucleus-cytoplasm (reversible)
   diglyceride (1-16:1, 2-18:1) [cytoplasm] -> diglyceride (1-16:1, 2-18:1) [nucleus]

1579. diglyceride (1-16:1, 2-18:1) transport, nucleus-cytoplasm
   diglyceride (1-16:1, 2-18:1) [nucleus] -> diglyceride (1-16:1, 2-18:1) [cytoplasm]

1580. diglyceride (1-16:1, 2-18:1) transport, mitochondrial membrane-cytoplasm (reversible)
   diglyceride (1-16:1, 2-18:1) [cytoplasm] -> diglyceride (1-16:1, 2-18:1) [mitochondrial membrane]

1581. diglyceride (1-16:1, 2-18:1) transport, mitochondrial membrane-cytoplasm
   diglyceride (1-16:1, 2-18:1) [mitochondrial membrane] -> diglyceride (1-16:1, 2-18:1) [cytoplasm]

1582. IPC synthase (PI (1-18:0, 2-18:1) ceramide-2' (C24)), EC 2.-.-.-
   ceramide-2' (C24) [Golgi] + 1-phosphatidyl-1D-myo-inositol (1-18:0, 2-18:1) [Golgi membrane] -> inositol-P-ceramide B' (C24) [Golgi] + diglyceride (1-18:0, 2-18:1) [Golgi membrane]
   Genes: KEI1 [C4R3K7_KOMPG] and AUR1 [C4R252_KOMPG]

1583. diglyceride (1-18:0, 2-18:1) transport, ER membrane-Golgi membrane (reversible)
   diglyceride (1-18:0, 2-18:1) [Golgi membrane] -> diglyceride (1-18:0, 2-18:1) [endoplasmic reticulum membrane]

1584. diglyceride (1-18:0, 2-18:1) transport, ER membrane-Golgi membrane
   diglyceride (1-18:0, 2-18:1) [endoplasmic reticulum membrane] -> diglyceride (1-18:0, 2-18:1) [Golgi membrane]

1585. diglyceride (1-18:0, 2-18:1) [endoplasmic reticulum membrane] SLIME rxn
   diglyceride (1-18:0, 2-18:1) [endoplasmic reticulum membrane] -> 0.623014 diglyceride backbone [endoplasmic reticulum membrane] + 0.284483 C18:0 chain [cytoplasm] + 0.282467 C18:1 chain [cytoplasm]

1586. diglyceride (1-18:0, 2-18:1) transport, cytoplasm-ER membrane (reversible)
   diglyceride (1-18:0, 2-18:1) [endoplasmic reticulum membrane] -> diglyceride (1-18:0, 2-18:1) [cytoplasm]

1587. diglyceride (1-18:0, 2-18:1) transport, cytoplasm-ER membrane
   diglyceride (1-18:0, 2-18:1) [cytoplasm] -> diglyceride (1-18:0, 2-18:1) [endoplasmic reticulum membrane]

1588. diglyceride (1-18:0, 2-18:1) transport, cytoplasm-lipid particle
   diglyceride (1-18:0, 2-18:1) [cytoplasm] -> diglyceride (1-18:0, 2-18:1) [lipid particle]

1589. diglyceride (1-18:0, 2-18:1) transport, cytoplasm-lipid particle (reversible)
   diglyceride (1-18:0, 2-18:1) [lipid particle] -> diglyceride (1-18:0, 2-18:1) [cytoplasm]

1590. diglyceride (1-18:0, 2-18:1) transport, nucleus-cytoplasm (reversible)
   diglyceride (1-18:0, 2-18:1) [cytoplasm] -> diglyceride (1-18:0, 2-18:1) [nucleus]

1591. diglyceride (1-18:0, 2-18:1) transport, nucleus-cytoplasm
   diglyceride (1-18:0, 2-18:1) [nucleus] -> diglyceride (1-18:0, 2-18:1) [cytoplasm]

1592. IPC synthase (PI (1-18:1, 2-18:1) ceramide-2' (C24)), EC 2.-.-.-
   ceramide-2' (C24) [Golgi] + 1-phosphatidyl-1D-myo-inositol (1-18:1, 2-18:1) [Golgi membrane] -> inositol-P-ceramide B' (C24) [Golgi] + diglyceride (1-18:1, 2-18:1) [Golgi membrane]
   Genes: KEI1 [C4R3K7_KOMPG] and AUR1 [C4R252_KOMPG]

1593. diglyceride (1-18:1, 2-18:1) transport, ER membrane-Golgi membrane (reversible)
   diglyceride (1-18:1, 2-18:1) [Golgi membrane] -> diglyceride (1-18:1, 2-18:1) [endoplasmic reticulum membrane]

1594. diglyceride (1-18:1, 2-18:1) transport, ER membrane-Golgi membrane
   diglyceride (1-18:1, 2-18:1) [endoplasmic reticulum membrane] -> diglyceride (1-18:1, 2-18:1) [Golgi membrane]

1595. diglyceride (1-18:1, 2-18:1) [endoplasmic reticulum membrane] SLIME rxn
   diglyceride (1-18:1, 2-18:1) [endoplasmic reticulum membrane] -> 0.620998 diglyceride backbone [endoplasmic reticulum membrane] + 0.564934 C18:1 chain [cytoplasm]

1596. diglyceride (1-18:1, 2-18:1) transport, cytoplasm-ER membrane (reversible)
   diglyceride (1-18:1, 2-18:1) [endoplasmic reticulum membrane] -> diglyceride (1-18:1, 2-18:1) [cytoplasm]

1597. diglyceride (1-18:1, 2-18:1) transport, cytoplasm-ER membrane
   diglyceride (1-18:1, 2-18:1) [cytoplasm] -> diglyceride (1-18:1, 2-18:1) [endoplasmic reticulum membrane]

1598. diglyceride (1-18:1, 2-18:1) transport, cytoplasm-lipid particle
   diglyceride (1-18:1, 2-18:1) [cytoplasm] -> diglyceride (1-18:1, 2-18:1) [lipid particle]

1599. diglyceride (1-18:1, 2-18:1) transport, cytoplasm-lipid particle (reversible)
   diglyceride (1-18:1, 2-18:1) [lipid particle] -> diglyceride (1-18:1, 2-18:1) [cytoplasm]

1600. diglyceride (1-18:1, 2-18:1) transport, nucleus-cytoplasm (reversible)
   diglyceride (1-18:1, 2-18:1) [cytoplasm] -> diglyceride (1-18:1, 2-18:1) [nucleus]

1601. diglyceride (1-18:1, 2-18:1) transport, nucleus-cytoplasm
   diglyceride (1-18:1, 2-18:1) [nucleus] -> diglyceride (1-18:1, 2-18:1) [cytoplasm]

1602. ceramide-2' (C24) [Golgi] SLIME rxn
   ceramide-2' (C24) [Golgi] -> 0.668141 ceramide backbone [Golgi] + 0.284483 C18:0 chain [cytoplasm] + 0.368644 C24:0 chain [cytoplasm]

1603. ceramide transport
   ceramide backbone [Golgi] -> ceramide backbone [cytoplasm]

1604. ceramide-2' (sphinganine:n-C24:0OH) transport (reversible)
   ceramide-2' (C24) [Golgi] -> ceramide-2' (C24) [endoplasmic reticulum]

1605. ceramide-1 hydroxylase (26C) (No1)
   ceramide-1 (C26) [endoplasmic reticulum] + H+ [endoplasmic reticulum] + NADPH [endoplasmic reticulum] + oxygen [endoplasmic reticulum] + 8.5734e-10 prot_C4R4U9 [cytoplasm] -> ceramide-2' (C26) [endoplasmic reticulum] + H2O [endoplasmic reticulum] + NADP(+) [endoplasmic reticulum]
   Genes: SCS7 [C4R4U9_KOMPG]

1606. ceramide-2' (sphinganine:n-C26:0OH) transport
   ceramide-2' (C26) [endoplasmic reticulum] -> ceramide-2' (C26) [Golgi]

1607. IPC synthase (PI (1-16:0, 2-16:1) ceramide-2' (C26)), EC 2.-.-.-
   ceramide-2' (C26) [Golgi] + 1-phosphatidyl-1D-myo-inositol (1-16:0, 2-16:1) [Golgi membrane] -> inositol-P-ceramide B' (C26) [Golgi] + diglyceride (1-16:0, 2-16:1) [Golgi membrane]
   Genes: KEI1 [C4R3K7_KOMPG] and AUR1 [C4R252_KOMPG]

1608. IPC synthase (PI (1-18:0, 2-16:1) ceramide-2' (C26)), EC 2.-.-.-
   ceramide-2' (C26) [Golgi] + 1-phosphatidyl-1D-myo-inositol (1-18:0, 2-16:1) [Golgi membrane] -> inositol-P-ceramide B' (C26) [Golgi] + diglyceride (1-18:0, 2-16:1) [Golgi membrane]
   Genes: KEI1 [C4R3K7_KOMPG] and AUR1 [C4R252_KOMPG]

1609. IPC synthase (PI (1-18:1, 2-16:1) ceramide-2' (C26)), EC 2.-.-.-
   ceramide-2' (C26) [Golgi] + 1-phosphatidyl-1D-myo-inositol (1-18:1, 2-16:1) [Golgi membrane] -> inositol-P-ceramide B' (C26) [Golgi] + diglyceride (1-18:1, 2-16:1) [Golgi membrane]
   Genes: KEI1 [C4R3K7_KOMPG] and AUR1 [C4R252_KOMPG]

1610. IPC synthase (PI (1-16:0, 2-18:1) ceramide-2' (C26)), EC 2.-.-.-
   ceramide-2' (C26) [Golgi] + 1-phosphatidyl-1D-myo-inositol (1-16:0, 2-18:1) [Golgi membrane] -> inositol-P-ceramide B' (C26) [Golgi] + diglyceride (1-16:0, 2-18:1) [Golgi membrane]
   Genes: KEI1 [C4R3K7_KOMPG] and AUR1 [C4R252_KOMPG]

1611. IPC synthase (PI (1-16:1, 2-18:1) ceramide-2' (C26)), EC 2.-.-.-
   ceramide-2' (C26) [Golgi] + 1-phosphatidyl-1D-myo-inositol (1-16:1, 2-18:1) [Golgi membrane] -> inositol-P-ceramide B' (C26) [Golgi] + diglyceride (1-16:1, 2-18:1) [Golgi membrane]
   Genes: KEI1 [C4R3K7_KOMPG] and AUR1 [C4R252_KOMPG]

1612. IPC synthase (PI (1-18:0, 2-18:1) ceramide-2' (C26)), EC 2.-.-.-
   ceramide-2' (C26) [Golgi] + 1-phosphatidyl-1D-myo-inositol (1-18:0, 2-18:1) [Golgi membrane] -> inositol-P-ceramide B' (C26) [Golgi] + diglyceride (1-18:0, 2-18:1) [Golgi membrane]
   Genes: KEI1 [C4R3K7_KOMPG] and AUR1 [C4R252_KOMPG]

1613. IPC synthase (PI (1-18:1, 2-18:1) ceramide-2' (C26)), EC 2.-.-.-
   ceramide-2' (C26) [Golgi] + 1-phosphatidyl-1D-myo-inositol (1-18:1, 2-18:1) [Golgi membrane] -> inositol-P-ceramide B' (C26) [Golgi] + diglyceride (1-18:1, 2-18:1) [Golgi membrane]
   Genes: KEI1 [C4R3K7_KOMPG] and AUR1 [C4R252_KOMPG]

1614. ceramide-2' (C26) [Golgi] SLIME rxn
   ceramide-2' (C26) [Golgi] -> 0.696195 ceramide backbone [Golgi] + 0.284483 C18:0 chain [cytoplasm] + 0.396698 C26:0 chain [cytoplasm]

1615. ceramide-2' (sphinganine:n-C26:0OH) transport (reversible)
   ceramide-2' (C26) [Golgi] -> ceramide-2' (C26) [endoplasmic reticulum]

1616. ceramide-3 synthase (24C) (No1)
   ceramide-2 (C24) [endoplasmic reticulum] + H+ [endoplasmic reticulum] + NADPH [endoplasmic reticulum] + oxygen [endoplasmic reticulum] + 8.5734e-10 prot_C4R4U9 [cytoplasm] -> ceramide-3 (C24) [endoplasmic reticulum] + H2O [endoplasmic reticulum] + NADP(+) [endoplasmic reticulum]
   Genes: SCS7 [C4R4U9_KOMPG]

1617. ceramide-3 (Phytosphingosine:n-C24:0OH) transport
   ceramide-3 (C24) [endoplasmic reticulum] -> ceramide-3 (C24) [Golgi]

1618. IPC synthase (PI (1-16:0, 2-16:1) ceramide-3 (C24)), EC 2.-.-.-
   ceramide-3 (C24) [Golgi] + 1-phosphatidyl-1D-myo-inositol (1-16:0, 2-16:1) [Golgi membrane] -> inositol-P-ceramide C (C24) [Golgi] + diglyceride (1-16:0, 2-16:1) [Golgi membrane]
   Genes: KEI1 [C4R3K7_KOMPG] and AUR1 [C4R252_KOMPG]

1619. IPC synthase (PI (1-18:0, 2-16:1) ceramide-3 (C24)), EC 2.-.-.-
   ceramide-3 (C24) [Golgi] + 1-phosphatidyl-1D-myo-inositol (1-18:0, 2-16:1) [Golgi membrane] -> inositol-P-ceramide C (C24) [Golgi] + diglyceride (1-18:0, 2-16:1) [Golgi membrane]
   Genes: KEI1 [C4R3K7_KOMPG] and AUR1 [C4R252_KOMPG]

1620. IPC synthase (PI (1-18:1, 2-16:1) ceramide-3 (C24)), EC 2.-.-.-
   ceramide-3 (C24) [Golgi] + 1-phosphatidyl-1D-myo-inositol (1-18:1, 2-16:1) [Golgi membrane] -> inositol-P-ceramide C (C24) [Golgi] + diglyceride (1-18:1, 2-16:1) [Golgi membrane]
   Genes: KEI1 [C4R3K7_KOMPG] and AUR1 [C4R252_KOMPG]

1621. IPC synthase (PI (1-16:0, 2-18:1) ceramide-3 (C24)), EC 2.-.-.-
   ceramide-3 (C24) [Golgi] + 1-phosphatidyl-1D-myo-inositol (1-16:0, 2-18:1) [Golgi membrane] -> inositol-P-ceramide C (C24) [Golgi] + diglyceride (1-16:0, 2-18:1) [Golgi membrane]
   Genes: KEI1 [C4R3K7_KOMPG] and AUR1 [C4R252_KOMPG]

1622. IPC synthase (PI (1-16:1, 2-18:1) ceramide-3 (C24)), EC 2.-.-.-
   ceramide-3 (C24) [Golgi] + 1-phosphatidyl-1D-myo-inositol (1-16:1, 2-18:1) [Golgi membrane] -> inositol-P-ceramide C (C24) [Golgi] + diglyceride (1-16:1, 2-18:1) [Golgi membrane]
   Genes: KEI1 [C4R3K7_KOMPG] and AUR1 [C4R252_KOMPG]

1623. IPC synthase (PI (1-18:0, 2-18:1) ceramide-3 (C24)), EC 2.-.-.-
   ceramide-3 (C24) [Golgi] + 1-phosphatidyl-1D-myo-inositol (1-18:0, 2-18:1) [Golgi membrane] -> inositol-P-ceramide C (C24) [Golgi] + diglyceride (1-18:0, 2-18:1) [Golgi membrane]
   Genes: KEI1 [C4R3K7_KOMPG] and AUR1 [C4R252_KOMPG]

1624. IPC synthase (PI (1-18:1, 2-18:1) ceramide-3 (C24)), EC 2.-.-.-
   ceramide-3 (C24) [Golgi] + 1-phosphatidyl-1D-myo-inositol (1-18:1, 2-18:1) [Golgi membrane] -> inositol-P-ceramide C (C24) [Golgi] + diglyceride (1-18:1, 2-18:1) [Golgi membrane]
   Genes: KEI1 [C4R3K7_KOMPG] and AUR1 [C4R252_KOMPG]

1625. ceramide-3 (C24) [Golgi] SLIME rxn
   ceramide-3 (C24) [Golgi] -> 0.684141 ceramide backbone [Golgi] + 0.284483 C18:0 chain [cytoplasm] + 0.368644 C24:0 chain [cytoplasm]

1626. ceramide-3 (Phytosphingosine:n-C24:0OH) transport (reversible)
   ceramide-3 (C24) [Golgi] -> ceramide-3 (C24) [endoplasmic reticulum]

1627. ceramide-4 synthase (24C) (No1)
   ceramide-3 (C24) [endoplasmic reticulum] + H+ [endoplasmic reticulum] + NADPH [endoplasmic reticulum] + oxygen [endoplasmic reticulum] + 8.5734e-10 prot_C4R4U9 [cytoplasm] -> ceramide-4 (C24) [endoplasmic reticulum] + H2O [endoplasmic reticulum] + NADP(+) [endoplasmic reticulum]
   Genes: SCS7 [C4R4U9_KOMPG]

1628. ceramide transport (reversible)
   ceramide-4 (C24) [endoplasmic reticulum] -> ceramide-4 (C24) [Golgi]

1629. IPC synthase (PI (1-16:0, 2-16:1) ceramide-4 (C24)), EC 2.-.-.-
   ceramide-4 (C24) [Golgi] + 1-phosphatidyl-1D-myo-inositol (1-16:0, 2-16:1) [Golgi membrane] -> inositol-P-ceramide D (C24) [Golgi] + diglyceride (1-16:0, 2-16:1) [Golgi membrane]
   Genes: KEI1 [C4R3K7_KOMPG] and AUR1 [C4R252_KOMPG]

1630. IPC synthase (PI (1-18:0, 2-16:1) ceramide-4 (C24)), EC 2.-.-.-
   ceramide-4 (C24) [Golgi] + 1-phosphatidyl-1D-myo-inositol (1-18:0, 2-16:1) [Golgi membrane] -> inositol-P-ceramide D (C24) [Golgi] + diglyceride (1-18:0, 2-16:1) [Golgi membrane]
   Genes: KEI1 [C4R3K7_KOMPG] and AUR1 [C4R252_KOMPG]

1631. IPC synthase (PI (1-18:1, 2-16:1) ceramide-4 (C24)), EC 2.-.-.-
   ceramide-4 (C24) [Golgi] + 1-phosphatidyl-1D-myo-inositol (1-18:1, 2-16:1) [Golgi membrane] -> inositol-P-ceramide D (C24) [Golgi] + diglyceride (1-18:1, 2-16:1) [Golgi membrane]
   Genes: KEI1 [C4R3K7_KOMPG] and AUR1 [C4R252_KOMPG]

1632. IPC synthase (PI (1-16:0, 2-18:1) ceramide-4 (C24)), EC 2.-.-.-
   ceramide-4 (C24) [Golgi] + 1-phosphatidyl-1D-myo-inositol (1-16:0, 2-18:1) [Golgi membrane] -> inositol-P-ceramide D (C24) [Golgi] + diglyceride (1-16:0, 2-18:1) [Golgi membrane]
   Genes: KEI1 [C4R3K7_KOMPG] and AUR1 [C4R252_KOMPG]

1633. IPC synthase (PI (1-16:1, 2-18:1) ceramide-4 (C24)), EC 2.-.-.-
   ceramide-4 (C24) [Golgi] + 1-phosphatidyl-1D-myo-inositol (1-16:1, 2-18:1) [Golgi membrane] -> inositol-P-ceramide D (C24) [Golgi] + diglyceride (1-16:1, 2-18:1) [Golgi membrane]
   Genes: KEI1 [C4R3K7_KOMPG] and AUR1 [C4R252_KOMPG]

1634. IPC synthase (PI (1-18:0, 2-18:1) ceramide-4 (C24)), EC 2.-.-.-
   ceramide-4 (C24) [Golgi] + 1-phosphatidyl-1D-myo-inositol (1-18:0, 2-18:1) [Golgi membrane] -> inositol-P-ceramide D (C24) [Golgi] + diglyceride (1-18:0, 2-18:1) [Golgi membrane]
   Genes: KEI1 [C4R3K7_KOMPG] and AUR1 [C4R252_KOMPG]

1635. IPC synthase (PI (1-18:1, 2-18:1) ceramide-4 (C24)), EC 2.-.-.-
   ceramide-4 (C24) [Golgi] + 1-phosphatidyl-1D-myo-inositol (1-18:1, 2-18:1) [Golgi membrane] -> inositol-P-ceramide D (C24) [Golgi] + diglyceride (1-18:1, 2-18:1) [Golgi membrane]
   Genes: KEI1 [C4R3K7_KOMPG] and AUR1 [C4R252_KOMPG]

1636. ceramide transport
   ceramide-4 (C24) [Golgi] -> ceramide-4 (C24) [endoplasmic reticulum]

1637. ceramide-4 (C24) [Golgi] SLIME rxn
   ceramide-4 (C24) [Golgi] -> 0.70014 ceramide backbone [Golgi] + 0.284483 C18:0 chain [cytoplasm] + 0.368644 C24:0 chain [cytoplasm]

1638. ceramide-3 synthase (26C) (No1)
   ceramide-2 (C26) [endoplasmic reticulum] + H+ [endoplasmic reticulum] + NADPH [endoplasmic reticulum] + oxygen [endoplasmic reticulum] + 8.5734e-10 prot_C4R4U9 [cytoplasm] -> ceramide-3 (C26) [endoplasmic reticulum] + H2O [endoplasmic reticulum] + NADP(+) [endoplasmic reticulum]
   Genes: SCS7 [C4R4U9_KOMPG]

1639. ceramide-3 (Phytosphingosine:n-C26:0OH) transport
   ceramide-3 (C26) [endoplasmic reticulum] -> ceramide-3 (C26) [Golgi]

1640. IPC synthase (PI (1-16:0, 2-16:1) ceramide-3 (C26)), EC 2.-.-.-
   ceramide-3 (C26) [Golgi] + 1-phosphatidyl-1D-myo-inositol (1-16:0, 2-16:1) [Golgi membrane] -> inositol-P-ceramide C (C26) [Golgi] + diglyceride (1-16:0, 2-16:1) [Golgi membrane]
   Genes: KEI1 [C4R3K7_KOMPG] and AUR1 [C4R252_KOMPG]

1641. IPC synthase (PI (1-18:0, 2-16:1) ceramide-3 (C26)), EC 2.-.-.-
   ceramide-3 (C26) [Golgi] + 1-phosphatidyl-1D-myo-inositol (1-18:0, 2-16:1) [Golgi membrane] -> inositol-P-ceramide C (C26) [Golgi] + diglyceride (1-18:0, 2-16:1) [Golgi membrane]
   Genes: KEI1 [C4R3K7_KOMPG] and AUR1 [C4R252_KOMPG]

1642. IPC synthase (PI (1-18:1, 2-16:1) ceramide-3 (C26)), EC 2.-.-.-
   ceramide-3 (C26) [Golgi] + 1-phosphatidyl-1D-myo-inositol (1-18:1, 2-16:1) [Golgi membrane] -> inositol-P-ceramide C (C26) [Golgi] + diglyceride (1-18:1, 2-16:1) [Golgi membrane]
   Genes: KEI1 [C4R3K7_KOMPG] and AUR1 [C4R252_KOMPG]

1643. IPC synthase (PI (1-16:0, 2-18:1) ceramide-3 (C26)), EC 2.-.-.-
   ceramide-3 (C26) [Golgi] + 1-phosphatidyl-1D-myo-inositol (1-16:0, 2-18:1) [Golgi membrane] -> inositol-P-ceramide C (C26) [Golgi] + diglyceride (1-16:0, 2-18:1) [Golgi membrane]
   Genes: KEI1 [C4R3K7_KOMPG] and AUR1 [C4R252_KOMPG]

1644. IPC synthase (PI (1-16:1, 2-18:1) ceramide-3 (C26)), EC 2.-.-.-
   ceramide-3 (C26) [Golgi] + 1-phosphatidyl-1D-myo-inositol (1-16:1, 2-18:1) [Golgi membrane] -> inositol-P-ceramide C (C26) [Golgi] + diglyceride (1-16:1, 2-18:1) [Golgi membrane]
   Genes: KEI1 [C4R3K7_KOMPG] and AUR1 [C4R252_KOMPG]

1645. IPC synthase (PI (1-18:0, 2-18:1) ceramide-3 (C26)), EC 2.-.-.-
   ceramide-3 (C26) [Golgi] + 1-phosphatidyl-1D-myo-inositol (1-18:0, 2-18:1) [Golgi membrane] -> inositol-P-ceramide C (C26) [Golgi] + diglyceride (1-18:0, 2-18:1) [Golgi membrane]
   Genes: KEI1 [C4R3K7_KOMPG] and AUR1 [C4R252_KOMPG]

1646. IPC synthase (PI (1-18:1, 2-18:1) ceramide-3 (C26)), EC 2.-.-.-
   ceramide-3 (C26) [Golgi] + 1-phosphatidyl-1D-myo-inositol (1-18:1, 2-18:1) [Golgi membrane] -> inositol-P-ceramide C (C26) [Golgi] + diglyceride (1-18:1, 2-18:1) [Golgi membrane]
   Genes: KEI1 [C4R3K7_KOMPG] and AUR1 [C4R252_KOMPG]

1647. ceramide-3 (C26) [Golgi] SLIME rxn
   ceramide-3 (C26) [Golgi] -> 0.712194 ceramide backbone [Golgi] + 0.284483 C18:0 chain [cytoplasm] + 0.396698 C26:0 chain [cytoplasm]

1648. ceramide-3 (Phytosphingosine:n-C26:0OH) transport (reversible)
   ceramide-3 (C26) [Golgi] -> ceramide-3 (C26) [endoplasmic reticulum]

1649. ceramide-4 synthase (26C) (No1)
   ceramide-3 (C26) [endoplasmic reticulum] + H+ [endoplasmic reticulum] + NADPH [endoplasmic reticulum] + oxygen [endoplasmic reticulum] + 8.5734e-10 prot_C4R4U9 [cytoplasm] -> ceramide-4 (C26) [endoplasmic reticulum] + H2O [endoplasmic reticulum] + NADP(+) [endoplasmic reticulum]
   Genes: SCS7 [C4R4U9_KOMPG]

1650. ceramide transport (reversible)
   ceramide-4 (C26) [endoplasmic reticulum] -> ceramide-4 (C26) [Golgi]

1651. IPC synthase (PI (1-16:0, 2-16:1) ceramide-4 (C26)), EC 2.-.-.-
   ceramide-4 (C26) [Golgi] + 1-phosphatidyl-1D-myo-inositol (1-16:0, 2-16:1) [Golgi membrane] -> inositol-P-ceramide D (C26) [Golgi] + diglyceride (1-16:0, 2-16:1) [Golgi membrane]
   Genes: KEI1 [C4R3K7_KOMPG] and AUR1 [C4R252_KOMPG]

1652. IPC synthase (PI (1-18:0, 2-16:1) ceramide-4 (C26)), EC 2.-.-.-
   ceramide-4 (C26) [Golgi] + 1-phosphatidyl-1D-myo-inositol (1-18:0, 2-16:1) [Golgi membrane] -> inositol-P-ceramide D (C26) [Golgi] + diglyceride (1-18:0, 2-16:1) [Golgi membrane]
   Genes: KEI1 [C4R3K7_KOMPG] and AUR1 [C4R252_KOMPG]

1653. IPC synthase (PI (1-18:1, 2-16:1) ceramide-4 (C26)), EC 2.-.-.-
   ceramide-4 (C26) [Golgi] + 1-phosphatidyl-1D-myo-inositol (1-18:1, 2-16:1) [Golgi membrane] -> inositol-P-ceramide D (C26) [Golgi] + diglyceride (1-18:1, 2-16:1) [Golgi membrane]
   Genes: KEI1 [C4R3K7_KOMPG] and AUR1 [C4R252_KOMPG]

1654. IPC synthase (PI (1-16:0, 2-18:1) ceramide-4 (C26)), EC 2.-.-.-
   ceramide-4 (C26) [Golgi] + 1-phosphatidyl-1D-myo-inositol (1-16:0, 2-18:1) [Golgi membrane] -> inositol-P-ceramide D (C26) [Golgi] + diglyceride (1-16:0, 2-18:1) [Golgi membrane]
   Genes: KEI1 [C4R3K7_KOMPG] and AUR1 [C4R252_KOMPG]

1655. IPC synthase (PI (1-16:1, 2-18:1) ceramide-4 (C26)), EC 2.-.-.-
   ceramide-4 (C26) [Golgi] + 1-phosphatidyl-1D-myo-inositol (1-16:1, 2-18:1) [Golgi membrane] -> inositol-P-ceramide D (C26) [Golgi] + diglyceride (1-16:1, 2-18:1) [Golgi membrane]
   Genes: KEI1 [C4R3K7_KOMPG] and AUR1 [C4R252_KOMPG]

1656. IPC synthase (PI (1-18:0, 2-18:1) ceramide-4 (C26)), EC 2.-.-.-
   ceramide-4 (C26) [Golgi] + 1-phosphatidyl-1D-myo-inositol (1-18:0, 2-18:1) [Golgi membrane] -> inositol-P-ceramide D (C26) [Golgi] + diglyceride (1-18:0, 2-18:1) [Golgi membrane]
   Genes: KEI1 [C4R3K7_KOMPG] and AUR1 [C4R252_KOMPG]